A KEGG organism pathway
Organism: Komagataeibacter saccharivorans (Prokaryotes > Bacteria > Alphaproteobacteria > Komagataeibacter)
Derived from the reference map by orthology, which does not show that the pathway is active here.

Reaction sequence 1 (genes listed for only part of it)
(1) D-Glucose 1-phosphate => ADP-glucose. Reaction R00948. No gene is listed for this step.
(2) ADP-glucose => Amylose. ADP-glucose + Amylose <=> ADP + Amylose (R02421, EC 2.4.1.21). Catalysed by starch synthase: glgA1 (CD178_02611).
(3) Amylose <=> Starch (R02110, EC 2.4.1.18). Catalysed by 1,4-alpha-glucan branching enzyme: glgB (CD178_02610).
(4) Starch => Maltodextrin. Starch + n H2O <=> (n+1) Maltodextrin (R11261, EC 3.2.1.68). Catalysed by isoamylase: glgX (CD178_02609).
(5) Maltodextrin <=> 1-alpha-D-[(1->4)-alpha-D-Glucosyl](n-1)-alpha-D-glucopyranoside (R01824, EC 5.4.99.15). Catalysed by (1->4)-alpha-D-glucan 1-alpha-D-glucosylmutase: treY (CD178_02606).
(6) 1-alpha-D-[(1->4)-alpha-D-Glucosyl](n-1)-alpha-D-glucopyranoside => alpha,alpha-Trehalose. 1-alpha-D-[(1->4)-alpha-D-Glucosyl](n-1)-alpha-D-glucopyranoside + H2O <=> alpha,alpha-Trehalose + Maltodextrin (R11256, EC 3.2.1.141). Catalysed by maltooligosyltrehalose trehalohydrolase: treZ (CD178_02608).

Reaction sequence 2
(1) Starch => D-Glucose 1-phosphate. Starch + Orthophosphate <=> Amylose + D-Glucose 1-phosphate (R02111, EC 2.4.1.1). Catalysed by glycogen phosphorylase: CD178_02612; 4-alpha-glucanotransferase: malQ (CD178_02607).
(2) D-Glucose 1-phosphate <=> D-Glucose 6-phosphate (R08639, EC 5.4.2.2). Catalysed by phosphoglucomutase: pgm (CD178_02427).

Further reactions
* D-Glucose 1-phosphate => UDP-glucose. UTP + D-Glucose 1-phosphate <=> Diphosphate + UDP-glucose (R00289, EC 2.7.7.9). Catalysed by UTP--glucose-1-phosphate uridylyltransferase: gtaB (CD178_02393).
* D-Glucose => D-Glucose 6-phosphate. ATP + D-Glucose <=> ADP + D-Glucose 6-phosphate (R00299, EC 2.7.1.2). Catalysed by glucokinase: glk (CD178_00334).
* alpha,alpha-Trehalose => D-Glucose. alpha,alpha-Trehalose + H2O <=> 2 D-Glucose (R00010, EC 3.2.1.28). Catalysed by alpha,alpha-trehalase: treF (CD178_01041).
* D-Glucose 6-phosphate <=> D-Fructose 6-phosphate (R00771, EC 5.3.1.9). Catalysed by transaldolase / glucose-6-phosphate isomerase: tal (CD178_00834).
* UDP-glucose + D-Glucose 6-phosphate => alpha,alpha'-Trehalose 6-phosphate. UDP-glucose + alpha-D-Glucose 6-phosphate <=> UDP + alpha,alpha'-Trehalose 6-phosphate (R02737, EC 2.4.1.15). Catalysed by trehalose 6-phosphate synthase: otsA_1 (CD178_00349), otsA_2 (CD178_00765).
* alpha,alpha'-Trehalose 6-phosphate => alpha,alpha-Trehalose. alpha,alpha'-Trehalose 6-phosphate + H2O <=> alpha,alpha-Trehalose + Orthophosphate (R02778, EC 3.1.3.12). Catalysed by trehalose 6-phosphate phosphatase: otsB (CD178_00766).
* Cellobiose => D-Glucose. Cellobiose + H2O <=> 2 D-Glucose (R00306, EC 3.2.1.21). Catalysed by beta-glucosidase: bglB_1 (CD178_00696), bglB_2 (CD178_02452).
* Cellodextrin => Cellobiose + D-Glucose. Cellodextrin + (n-2) H2O <=> (n-2) D-Glucose + Cellobiose (R02887, EC 3.2.1.21). Catalysed by beta-glucosidase: bglB_1, bglB_2.
* ADP-glucose => D-Glucose 1-phosphate. ADP-glucose + H2O <=> AMP + D-Glucose 1-phosphate (R00951, EC 3.6.1.21). Catalysed by ADP-sugar diphosphatase: nudF_2 (CD178_02756).
* Maltose => D-Glucose + Amylose. Amylose + n D-Glucose <=> n Maltose (R05196, EC 2.4.1.25). Catalysed by 4-alpha-glucanotransferase: malQ.
* D-Fructose => D-Fructose 6-phosphate. ATP + D-Fructose <=> ADP + D-Fructose 6-phosphate (R00760, EC 2.7.1.4). Catalysed by fructokinase: mak (CD178_02290).
* Sucrose => Levan + D-Glucose. D-Glucose + Levan <=> Sucrose + Levan (R05140, EC 2.4.1.10). Catalysed by levansucrase: lsdA (CD178_02917).
* UDP-glucose => Cellulose. UDP-glucose + Cellulose <=> UDP + Cellulose (R02889, EC 2.4.1.12). Catalysed by cellulose synthase (UDP-forming): acsAB (CD178_00566).
* beta-D-Glucoside => D-Glucose. beta-D-Glucoside + H2O <=> D-Glucose + ROH (R03527, EC 3.2.1.21). Catalysed by beta-glucosidase: bglB_1, bglB_2.

The pathway described above: Starch and sucrose metabolism - Komagataeibacter saccharivorans
KEGG pathway ksc00500
Class: Metabolism > Carbohydrate metabolism
